Organism: Catharanthus roseus
Source: CroseusCyc enzyme list, placed on PMN pathways by enzyme name (computationally predicted pathway/genome database)

Steps:
1. UDP-α-D-glucose + H2O + 2 NAD+ => UDP-α-D-glucuronate + 2 NADH + 3 H+ (EC 1.1.1.22)
   enzyme: UDP-glucose 6-dehydrogenase, encoded by CRO_137735, CRO_117157, CRO_128794, CRO_107223

Genes (4): CRO_137735, CRO_117157, CRO_128794, CRO_107223

Pathway name: UDP-α-D-glucuronate biosynthesis (from UDP-glucose)

Identifier: PWY-7346
Synonyms: UDP-α-D-glucuronate biosynthesis; UDP-glucuronic acid biosynthesis (from UDP-glucose); UDP-GlcA biosynthesis
Pathway class: UDP-sugar Biosynthesis
Part of: UDP-α-D-xylose biosynthesis
Linked pathways: UDP-α-D-glucose -> UDP-α-D-glucose biosynthesis I
Evidence in the reference record: experimental

Summary (from the reference record of this pathway):
General Background UDP-α-D-glucuronate is a common compound found in all kingdoms of life. In some Gram-negative bacteria it is a precursor for synthesis of the O-antigen, a component of the outer membrane lipopolysaccharides (see superpathway of UDP-glucose-derived O-antigen building blocks biosynthesis), or of cell wall components such as colanic acid (see colanic acid building blocks biosynthesis). In some Gram-positive bacteria it is involved in the synthesis of the capsular polysaccharide [PMID 7929009]. In plants a large amount of the cell-wall biomass is derived from UDP-α-D-glucuronate through the complex interconversion of nucleotide sugars (for review see [PMID 15134748]). UDP-α-D-glucuronate is converted to a number of other sugars including UDP-α-D-galacturonate, UDP-α-D-xylose and UDP-β-L-arabinopyranose (see UDP-sugars interconversion), which form diverse plant cell wall hemicellulose polymers. In animals UDP-α-D-glucuronate is an intermediate in the synthesis of L-ascorbate by certain organsisms (see L-ascorbate biosynthesis IV and L-ascorbate biosynthesis V). The other anomeric form, β-D-glucuronate, is found in glycosaminoglycan side chains of proteoglycan core proteins and polymers, such as hyaluronan and chondroitin sulfate. It is also the substrate for liver glucuronosyltransferases that glucuronidate xenobiotics and some endogenous compounds in an important pathway for the metabolism of toxins and drugs. The resulting glucuronides are rapidly excreted through the biliary tract or kidneys (in [PMID 9737970]). About This Pathway The most common route for formation of UDP-α-D-glucuronate is by the hydroxylation of UDP-α-D-glucose, catalyzed by EC 1.1.1.22, UDP-glucose 6-dehydrogenase. A second route has been observed in plants, starting with the polyol myo-inositol (see UDP-α-D-glucuronate biosynthesis (from myo-inositol)).
